Pathway: naproxen pharmacodynamics pathway
Species: Heterocephalus glaber
Database: Rat Genome Database Pathway Ontology annotations
Description: The pathway of naproxen-target interaction and of the biochemical or physiological responses to drug. Naproxen is an inhibitor of cyclooxygenase enzymes used in the treatment of pain and inflammation. Genetic variations can cause differences in the response of the organism to the drug.
Identifier: PW:0001915
Parent terms: is a naproxen drug pathway
Evidence codes: ISO sequence orthology

Genes annotated directly: ISO from SMPDB (18):
Ggt1, Jmjd7, Ptgis, Ptgs2, Ephx2, Tbxas1, Cyp2e1, Alox12, Cyp2u1, Ptgds, Ptges, Ptgs1, Alox5, Lta4h, Ltc4s, Gpx1, Alox12b, Prxl2b
